A KEGG organism pathway
Organism: Limnospira fusiformis (Prokaryotes > Bacteria > Cyanobacteriota > Limnospira)
Genes are placed on KEGG's reference pathway by orthology. The organism may not use every step.

Reaction sequence 1
1) D-Fructose 6-phosphate <=> D-Mannose 6-phosphate. D-Mannose 6-phosphate <=> D-Fructose 6-phosphate (R00772, EC 5.3.1.8). Catalysed by mannose-6-phosphate isomerase: HFV01_04530, HFV01_30335.
2) D-Mannose 6-phosphate <=> D-Mannose 1-phosphate (R01818, EC 5.4.2.8). Catalysed by mannose-1-phosphate guanylyltransferase / phosphomannomutase: HFV01_20025.
3) D-Mannose 1-phosphate => GDP-mannose. GTP + D-Mannose 1-phosphate <=> Diphosphate + GDP-mannose (R00885, EC 2.7.7.13). Catalysed by mannose-1-phosphate guanylyltransferase: HFV01_28440; mannose-1-phosphate guanylyltransferase: HFV01_25865; mannose-1-phosphate guanylyltransferase / phosphomannomutase: HFV01_20025.

Reaction sequence 2
1) GDP-mannose => GDP-4-dehydro-6-deoxy-D-mannose. GDP-mannose <=> GDP-4-dehydro-6-deoxy-D-mannose + H2O (R00888, EC 4.2.1.47). Catalysed by GDPmannose 4,6-dehydratase: gmd (HFV01_19375), HFV01_20550.
2) GDP-4-dehydro-6-deoxy-D-mannose => GDP-L-fucose. GDP-L-fucose + NADP+ <=> GDP-4-dehydro-6-deoxy-D-mannose + NADPH + H+ (R05692, EC 1.1.1.271). Catalysed by GDP-L-fucose synthase: HFV01_19380.

Further reactions
* D-Fructose => D-Fructose 6-phosphate. ATP + D-Fructose <=> ADP + D-Fructose 6-phosphate (R00760, EC 2.7.1.4). Catalysed by fructokinase: HFV01_14750.
* D-Fructose 6-phosphate => D-Fructose 1,6-bisphosphate. ATP + D-Fructose 6-phosphate <=> ADP + D-Fructose 1,6-bisphosphate (R00756, EC 2.7.1.11). Catalysed by ATP-dependent phosphofructokinase / diphosphate-dependent phosphofructokinase: HFV01_14190, HFV01_20455.
* D-Fructose 1,6-bisphosphate => D-Fructose 6-phosphate. D-Fructose 1,6-bisphosphate + H2O <=> D-Fructose 6-phosphate + Orthophosphate (R00762, EC 3.1.3.11). Catalysed by fructose-1,6-bisphosphatase I: fbp (HFV01_28370); fructose-1,6-bisphosphatase II / sedoheptulose-1,7-bisphosphatase: glpX (HFV01_23720).
* D-Fructose 6-phosphate <=> D-Fructose 1,6-bisphosphate. Diphosphate + D-Fructose 6-phosphate <=> Orthophosphate + D-Fructose 1,6-bisphosphate (R00764, EC 2.7.1.90). Catalysed by ATP-dependent phosphofructokinase / diphosphate-dependent phosphofructokinase: HFV01_14190, HFV01_20455.
* D-Fructose 1,6-bisphosphate <=> D-Glyceraldehyde 3-phosphate. D-Fructose 1,6-bisphosphate <=> Glycerone phosphate + D-Glyceraldehyde 3-phosphate (R01068, EC 4.1.2.13). Catalysed by fructose-bisphosphate aldolase, class II: fba (HFV01_05245), HFV01_13360.
* D-Glyceraldehyde 3-phosphate <=> Glycerone phosphate (R01015, EC 5.3.1.1). Catalysed by triosephosphate isomerase (TIM): HFV01_10045.
* D-Fructose 1-phosphate <=> Glycerone phosphate + D-Glyceraldehyde (R02568, EC 4.1.2.13). Catalysed by fructose-bisphosphate aldolase, class II: fba, HFV01_13360.
* 2-(alpha-D-Mannosyl)-3-phosphoglycerate => 2-O-(alpha-D-Mannosyl)-D-glycerate. 2-(alpha-D-Mannosyl)-3-phosphoglycerate + H2O <=> 2-O-(alpha-D-Mannosyl)-D-glycerate + Orthophosphate (R05790, EC 3.1.3.70). Catalysed by mannosyl-3-phosphoglycerate phosphatase: HFV01_17760.

This pathway is Fructose and mannose metabolism - Limnospira fusiformis.
KEGG pathway lfs00051
Class: Metabolism > Carbohydrate metabolism

Modules complete in this genome
* GDP-L-Fuc biosynthesis, GDP-Man => GDP-L-Fuc (M01016)
* GDP-Man biosynthesis, Fru-6P => GDP-Man (M01000)
